CTP biosynthesis via de novo pathway in Arthrobacter nitrophenolicus

Class: Pyrimidine metabolism. Proteins placed by automatic annotation (unreviewed entries).

Sub-pathway: UDP from UMP (UMPK route)
Step 1 of 1: UMP kinase (EC 2.7.4.22). Genes: pyrH (E2R57_13835, L8TMI5)
  UMP + ATP = UDP + ADP [RHEA:24400]
